Glycerol degradation via glycerol kinase pathway in Neurospora crassa OR74A

Class: Polyol metabolism. Proteins placed by automatic annotation (unreviewed entries).

Other members. Genes: NCU06005 (Q7S2F2)
